Organism: Sporormia fimetaria CBS 119925. Proteins placed by automatic annotation (unreviewed entries).

Sub-pathway: L-cysteine from L-homocysteine and L-serine
Step 1 of 2: cystathionine beta-synthase (EC 4.2.1.22). Genes: M011DRAFT_399709 (A0A6A6VEC5)
  L-homocysteine + L-serine = L,L-cystathionine + H2O [RHEA:10112]

Pathway: L-cysteine biosynthesis (amino-acid biosynthesis) in Sporormia fimetaria CBS 119925.
